Riboflavin/FAD biosynthesis in Succinivibrio dextrinosolvens ASCUSBF53

Genome GCF_016747875.1 (Gammaproteobacteria); 7 of 12 orthologous groups present.

- ribA, GTP cyclohydrolase II (COG0807; EC 3.5.4.25): JKJ12_RS06960 (WP_031492875.1, 199 aa)
  GTP + 4 H2O = 2,5-diamino-6-hydroxy-4-(5-phosphoribosylamino)-pyrimidine + formate + 2 phosphate + 3 H(+)
- RibD1, Diaminohydroxyphosphoribosylaminopyrimidine deaminase (COG0117; EC 3.5.4.26): JKJ12_RS03820 (WP_202108790.1, 380 aa)
  2,5-diamino-6-hydroxy-4-(5-phosphoribosylamino)-pyrimidine + H2O + H(+) = 5-amino-6-(5-phospho-D-ribosylamino)uracil + NH4(+)
- RibD2, 5-amino-6-(5-phosphoribosylamino)uracil reductase (COG1985; EC 1.1.1.193): JKJ12_RS03820 (WP_202108790.1, 380 aa), JKJ12_RS08015 (WP_202107923.1, 243 aa)
  5-amino-6-(5-phospho-D-ribitylamino)uracil + NADP(+) = 5-amino-6-(5-phospho-D-ribosylamino)uracil + NADPH + H(+)
- RibB, 3,4-dihydroxy-2-butanone 4-phosphate synthase (COG0108; EC 4.1.99.12): JKJ12_RS01270 (WP_078927806.1, 216 aa)
  D-ribulose 5-phosphate = (2S)-2-hydroxy-3-oxobutyl phosphate + formate + H(+)
- RibE, 6,7-dimethyl-8-ribityllumazine synthase (COG0054; EC 2.5.1.78): JKJ12_RS03810 (WP_031491079.1, 156 aa)
  (2S)-2-hydroxy-3-oxobutyl phosphate + 5-amino-6-(D-ribitylamino)uracil = 6,7-dimethyl-8-(1-D-ribityl)lumazine + phosphate + 2 H2O + H(+)
- RibC, Riboflavin synthase (COG0307; EC 2.5.1.9): JKJ12_RS03815 (WP_202108789.1, 220 aa)
  2 6,7-dimethyl-8-(1-D-ribityl)lumazine + H(+) = 5-amino-6-(D-ribitylamino)uracil + riboflavin
- RibF1, FAD synthase (COG0196; EC 2.7.7.2): JKJ12_RS11055 (WP_078928776.1, 315 aa)
  FMN + ATP + H(+) = FAD + diphosphate
Not found in this genome: gch3 (COG2429), ArfB (COG1402), RibCA (COG1731), RifK (COG1339), RibL (COG0615)
